# Photosynthesis > photophosphorylation > cytochrome b6/f complex > assembly > CCS cytochrome f/c6 maturation system (system II)

Organism: Marchantia polymorpha
Source: MapMan bin assignment (MapMan store resource 538)

Photosynthesis > photophosphorylation > cytochrome b6/f complex > assembly > CCS cytochrome f/c6 maturation system (system II) > assembly factor (CcsA) (1):
yp_009479664.1

Photosynthesis > photophosphorylation > cytochrome b6/f complex > assembly > CCS cytochrome f/c6 maturation system (system II) > assembly factor (Ccs1/CcsB) (1):
mapoly0160s0024

Photosynthesis > photophosphorylation > cytochrome b6/f complex > assembly > CCS cytochrome f/c6 maturation system (system II) > assembly factor (Ccs5/CcdA) (1):
mapoly0093s0077

Identifier: 1.1.2.9.2
Parent bin: Photosynthesis > photophosphorylation > cytochrome b6/f complex > assembly
Child terms with annotated genes: Photosynthesis > photophosphorylation > cytochrome b6/f complex > assembly > CCS cytochrome f/c6 maturation system (system II) > assembly factor (CcsA) (1); Photosynthesis > photophosphorylation > cytochrome b6/f complex > assembly > CCS cytochrome f/c6 maturation system (system II) > assembly factor (Ccs1/CcsB) (1); Photosynthesis > photophosphorylation > cytochrome b6/f complex > assembly > CCS cytochrome f/c6 maturation system (system II) > assembly factor (Ccs5/CcdA) (1)
